Dimethylallyl diphosphate biosynthesis in Clostridium lentum

Class: Isoprenoid biosynthesis. Proteins placed by automatic annotation (unreviewed entries).

Sub-pathway: dimethylallyl diphosphate from (2E)-4-hydroxy-3-methylbutenyl diphosphate
Step 1 of 1: 4-hydroxy-3-methylbut-2-enyl diphosphate reductase (EC 1.17.7.4). Genes: ispH (H8R92_09925, A0A8I0AB76)
  dimethylallyl diphosphate + 2 oxidized [2Fe-2S]-[ferredoxin] + H2O = (2E)-4-hydroxy-3-methylbut-2-enyl diphosphate + 2 reduced [2Fe-2S]-[ferredoxin] + 2 H(+) [RHEA:24825]
  isopentenyl diphosphate + 2 oxidized [2Fe-2S]-[ferredoxin] + H2O = (2E)-4-hydroxy-3-methylbut-2-enyl diphosphate + 2 reduced [2Fe-2S]-[ferredoxin] + 2 H(+) [RHEA:24488]
